One subsystem of EMBL GEMs Algoriphagus halophilus DSM 15292, a genome-scale metabolic model of Algoriphagus halophilus DSM 15292: 13 reactions and 10 genes.
The model file names no subsystems; reactions are grouped by the subsystem or pathway that their identifiers have in BiGG, VMH, KEGG or MetaCyc, so a group may be only a fragment of its pathway.

1. Arginase, EC 3.5.3.1
   L-Arginine + H2O -> Urea + L Ornithine  (cytosol)
   Genes: WP_074223817.1

2. Ornithine transacetylase, EC 2.3.1.35
   N2-Acetyl-L-ornithine + L-Glutamate <-> N-Acetyl-L-glutamate + L Ornithine  (cytosol)
   Genes: WP_074225435.1

3. Dihydroxy acid dehydratase  2 3 dihydroxy 3 methylpentanoate
   (R)-2,3-Dihydroxy-3-methylpentanoate -> H2O + R 2 Oxo 3 methylpentanoate  (cytosol)
   Genes: WP_074226837.1

4. Isoleucine dehydrogenase, EC 1.4.1.20, 1.4.1.9
   H2O + L-Isoleucine + NAD+ <-> H+ + NADH + Ammonium + R 2 Oxo 3 methylpentanoate  (cytosol)
   Genes: WP_074226697.1

5. Gamma glutamyltransferase, EC 3.4.19, 3.4.19.13
   Reduced glutathione + H2O <-> Cys-Gly + L-Glutamate  (extracellular space)
   Genes: WP_074224198.1

6. Imidazole glycerol 3 phosphate synthase, EC 2.4.2.-, 4.1.3.-, 4.3.2.
   L-Glutamine + 5-[(5-phospho-1-deoxyribulos-1-ylamino)methylideneamino]-1-(5-phosphoribosyl)imidazole-4-carboxamide -> 5-Amino-1-(5-Phospho-D-ribosyl)imidazole-4-carboxamide + D-erythro-1-(Imidazol-4-yl)glycerol 3-phosphate + L-Glutamate + 2 H+  (cytosol)
   Genes: WP_074226553.1

7. Histidinol phosphate transaminase, EC 2.6.1.9
   L-Glutamate + 3-(Imidazol-4-yl)-2-oxopropyl phosphate -> 2-Oxoglutarate + H+ + L-Histidinol phosphate  (cytosol)
   Genes: WP_074224538.1

8. Imidazolonepropionase, EC 3.5.2, 3.5.2.7
   H2O + 4-Imidazolone-5-propanoate -> N-Formimidoyl-L-glutamate  (cytosol)
   Genes: WP_074223459.1

9. Methylmalonate semialdehyde dehydrogenase  acylating
   CoA + NAD+ + S Methylmalonate semialdehyde -> CO2 + NADH + Propanoyl-CoA  (cytosol)

10. O succinylhomoserine lyase  methanethiol, EC 4.2.99.9
   O-Succinyl-L-homoserine + Methanethiol -> H+ + L-Methionine + Succinate  (cytosol)

11. L methionine S oxide reductase  H2O2
   Hydrogen peroxide + L-Methionine -> H2O + L Methionine S oxide  (cytosol)
   Genes: WP_074224844.1

12. L methionine S oxide reductase  trdrd, EC 1.8.4.13, 1.8.4.14
   Reduced thioredoxin + L Methionine S oxide -> H2O + L-Methionine + Oxidized thioredoxin  (cytosol)
   Genes: WP_074224844.1

13. Tryptophanase  L cysteine, EC 4.4.1.1, 4.4.1.28, 4.4.1.8
   L-Cysteine + H2O -> H+ + Hydrogen sulfide + Ammonium + Pyruvate  (cytosol)
   Genes: WP_074223108.1

Genes: WP_074223817.1, WP_074226837.1, WP_074224198.1, WP_074224538.1, WP_074226553.1, WP_074226697.1, WP_074223459.1, WP_074224844.1, WP_074225435.1, WP_074223108.1

Subsystem: Amino acids and related molecules